Glycerophospholipid metabolism in Nitrobacter vulgaris Ab1
Subsystem of EMBL GEMs Nitrobacter vulgaris Ab1, a genome-scale metabolic model of Nitrobacter vulgaris Ab1. It holds 119 reactions and 17 genes.
The model file names no subsystems; reactions are grouped by the subsystem or pathway that their identifiers have in BiGG, VMH, KEGG or MetaCyc, so a group may be only a fragment of its pathway.

reaction | equation | compartment | EC | gene rule | PMID
Acyl-(acyl carrier protein):phosphate acyltransferase (C12:0) | Dodecanoyl-ACP (n-C12:0ACP) + H+ + Phosphate → Acyl carrier protein + Dodecanoly-phosphate (n-C12:0) | cytosol | - | WP_079446361.1 or (WP_009799564.1 and WP_079446361.1) | -
Acyl-phosphate:glycerol-3-phosphate acyltransferase (C12:0) | Dodecanoly-phosphate (n-C12:0) + Glycerol 3-phosphate → 1-dodecanoyl-sn-glycerol 3-phosphate + H+ + Phosphate | cytosol | - | WP_079447096.1 | -
1-tetradecanoyl-sn-glycerol 3-phosphate O-acyltransferase (n-C12:0) | 1-dodecanoyl-sn-glycerol 3-phosphate + Dodecanoyl-ACP (n-C12:0ACP) → Acyl carrier protein + 1,2-didodecanoyl-sn-glycerol 3-phosphate | cytosol | 2.3.1.51 | WP_079445728.1 | -
CDP-diacylglycerol synthetase (n-C12:0) | CTP + H+ + 1,2-didodecanoyl-sn-glycerol 3-phosphate → CDP-1,2-didodecanoylglycerol + Diphosphate | cytosol | 2.7.7.41 | WP_079446652.1 | -
Phosphatidylglycerol synthase (n-C12:0) | CDP-1,2-didodecanoylglycerol + Glycerol 3-phosphate → CMP + H+ + Phosphatidylglycerophosphate (didodecanoyl, n-C12:0) | cytosol | 2.7.8.5 | WP_079446599.1 or WP_079447552.1 | -
Phosphatidylserine syntase (n-C12:0) | CDP-1,2-didodecanoylglycerol + L-Serine → CMP + H+ + Phosphatidylserine (didodecanoyl, n-C12:0) | cytosol | 2.7.8.8 | - | -
Phosphatidylserine decarboxylase (n-C12:0) | H+ + Phosphatidylserine (didodecanoyl, n-C12:0) → CO2 + Phosphatidylethanolamine (didodecanoyl, n-C12:0) | cytosol | 4.1.1.65 | WP_079447325.1 | -
Acylphosphatase (C12:0) | Dodecanoly-phosphate (n-C12:0) + H2O → Dodecanoate (n-C12:0) + 2 H+ + Phosphate | cytosol | - | WP_079447030.1 | -
2-acyl-glycerophospho-ethanolamine acyltransferase (n-C12:0) | 2-Acyl-sn-glycero-3-phosphoethanolamine (n-C12:0) + ATP + Dodecanoate (n-C12:0) → AMP + Phosphatidylethanolamine (didodecanoyl, n-C12:0) + Diphosphate | cytosol | - | WP_079446020.1 | -
2-acyl-glycerophospho-glycerol acyltransferase (n-C12:0) | 2-Acyl-sn-glycero-3-phosphoglycerol (n-C12:0) + ATP + Dodecanoate (n-C12:0) → AMP + Phosphatidylglycerol (didodecanoyl, n-C12:0) + Diphosphate | cytosol | - | WP_079446020.1 | -
Acyl-(acyl carrier protein):phosphate acyltransferase (C14:0) | H+ + Myristoyl-ACP (n-C14:0ACP) + Phosphate → Acyl carrier protein + Tetradecanoyl-phosphate (n-C14:0) | cytosol | - | WP_079446361.1 or (WP_009799564.1 and WP_079446361.1) | -
Acyl-phosphate:glycerol-3-phosphate acyltransferase (C14:0) | Glycerol 3-phosphate + Tetradecanoyl-phosphate (n-C14:0) → 1-tetradecanoyl-sn-glycerol 3-phosphate + H+ + Phosphate | cytosol | - | WP_079447096.1 | -
1-tetradecanoyl-sn-glycerol 3-phosphate O-acyltransferase (n-C14:0) | 1-tetradecanoyl-sn-glycerol 3-phosphate + Myristoyl-ACP (n-C14:0ACP) → Acyl carrier protein + 1,2-ditetradecanoyl-sn-glycerol 3-phosphate | cytosol | 2.3.1.51 | WP_079445728.1 | -
CDP-diacylglycerol synthetase (n-C14:0) | CTP + H+ + 1,2-ditetradecanoyl-sn-glycerol 3-phosphate → CDP-1,2-ditetradecanoylglycerol + Diphosphate | cytosol | 2.7.7.41 | - | -
Phosphatidylglycerol synthase (n-C14:0) | CDP-1,2-ditetradecanoylglycerol + Glycerol 3-phosphate → CMP + H+ + Phosphatidylglycerophosphate (ditetradecanoyl, n-C14:0) | cytosol | - | WP_079446599.1 or WP_079447552.1 | -
Phosphatidylserine syntase (n-C14:0) | CDP-1,2-ditetradecanoylglycerol + L-Serine → CMP + H+ + Phosphatidylserine (ditetradecanoyl, n-C14:0) | cytosol | - | - | -
Phosphatidylserine decarboxylase (n-C14:0) | H+ + Phosphatidylserine (ditetradecanoyl, n-C14:0) → CO2 + Phosphatidylethanolamine (ditetradecanoyl, n-C14:0) | cytosol | - | WP_079447325.1 | -
Acylphosphatase (C14:0) | H2O + Tetradecanoyl-phosphate (n-C14:0) → 2 H+ + Phosphate + Tetradecanoate (n-C14:0) | cytosol | - | WP_079447030.1 | -
2-acyl-glycerophospho-ethanolamine acyltransferase (n-C14:0) | 2-Acyl-sn-glycero-3-phosphoethanolamine (n-C14:0) + ATP + Tetradecanoate (n-C14:0) → AMP + Phosphatidylethanolamine (ditetradecanoyl, n-C14:0) + Diphosphate | cytosol | - | WP_079446020.1 | -
2-acyl-glycerophospho-glycerol acyltransferase (n-C14:0) | 2-Acyl-sn-glycero-3-phosphoglycerol (n-C14:0) + ATP + Tetradecanoate (n-C14:0) → AMP + Phosphatidylglycerol (ditetradecanoyl, n-C14:0) + Diphosphate | cytosol | - | WP_079446020.1 | -
Acyl-(acyl carrier protein):phosphate acyltransferase (C14:1) | H+ + Phosphate + Cis-tetradec-7-enoyl-[acyl-carrier protein] (n-C14:1) → Acyl carrier protein + Tetradecanoyl-phosphate (n-C14:1) | cytosol | - | WP_079446361.1 or (WP_009799564.1 and WP_079446361.1) | -
Acyl-phosphate:glycerol-3-phosphate acyltransferase (C14:1) | Glycerol 3-phosphate + Tetradecanoyl-phosphate (n-C14:1) → 1-tetradec-7-enoyl-sn-glycerol 3-phosphate + H+ + Phosphate | cytosol | - | WP_079447096.1 | -
1-tetradec-7-enoyl-sn-glycerol 3-phosphate O-acyltransferase (n-C14:1) | 1-tetradec-7-enoyl-sn-glycerol 3-phosphate + Cis-tetradec-7-enoyl-[acyl-carrier protein] (n-C14:1) → Acyl carrier protein + 1,2-ditetradec-7-enoyl-sn-glycerol 3-phosphate | cytosol | 2.3.1.51 | WP_079445728.1 | -
CDP-diacylglycerol synthetase (n-C14:1) | CTP + H+ + 1,2-ditetradec-7-enoyl-sn-glycerol 3-phosphate → CDP-1,2-ditetradec-7-enoylglycerol + Diphosphate | cytosol | 2.7.7.41 | - | -
Phosphatidylglycerol synthase (n-C14:1) | CDP-1,2-ditetradec-7-enoylglycerol + Glycerol 3-phosphate → CMP + H+ + Phosphatidylglycerophosphate (ditetradec-7-enoyl, n-C14:1) | cytosol | - | WP_079446599.1 or WP_079447552.1 | -
Phosphatidylserine syntase (n-C14:1) | CDP-1,2-ditetradec-7-enoylglycerol + L-Serine → CMP + H+ + Phosphatidylserine (ditetradec-7-enoyl, n-C14:1) | cytosol | - | - | -
Phosphatidylserine decarboxylase (n-C14:1) | H+ + Phosphatidylserine (ditetradec-7-enoyl, n-C14:1) → CO2 + Phosphatidylethanolamine (ditetradec-7-enoyl, n-C14:1) | cytosol | - | WP_079447325.1 | -
Acylphosphatase (C14:1) | H2O + Tetradecanoyl-phosphate (n-C14:1) → 2 H+ + Phosphate + Tetradecenoate (n-C14:1) | cytosol | - | WP_079447030.1 | -
2-acyl-glycerophospho-ethanolamine acyltransferase (n-C14:1) | 2-Acyl-sn-glycero-3-phosphoethanolamine (n-C14:1) + ATP + Tetradecenoate (n-C14:1) → AMP + Phosphatidylethanolamine (ditetradec-7-enoyl, n-C14:1) + Diphosphate | cytosol | - | WP_079446020.1 | -
2-acyl-glycerophospho-glycerol acyltransferase (n-C14:1) | 2-Acyl-sn-glycero-3-phosphoglycerol (n-C14:1) + ATP + Tetradecenoate (n-C14:1) → AMP + Phosphatidylglycerol (ditetradec-7-enoyl, n-C14:1) + Diphosphate | cytosol | - | WP_079446020.1 | -
Acyl-(acyl carrier protein):phosphate acyltransferase (C16:0) | H+ + Palmitoyl-ACP (n-C16:0ACP) + Phosphate → Acyl carrier protein + Hexadecanoyl-phosphate (n-C16:0) | cytosol | - | WP_079446361.1 or (WP_009799564.1 and WP_079446361.1) | -
Acyl-phosphate:glycerol-3-phosphate acyltransferase (C16:0) | Glycerol 3-phosphate + Hexadecanoyl-phosphate (n-C16:0) → 1-hexadecanoyl-sn-glycerol 3-phosphate + H+ + Phosphate | cytosol | - | WP_079447096.1 | -
1-hexadecanoyl-sn-glycerol 3-phosphate O-acyltransferase (n-C16:0) | 1-hexadecanoyl-sn-glycerol 3-phosphate + Palmitoyl-ACP (n-C16:0ACP) → Acyl carrier protein + 1,2-dihexadecanoyl-sn-glycerol 3-phosphate | cytosol | 2.3.1.51 | WP_079445728.1 | -
CDP-diacylglycerol synthetase (n-C16:0) | CTP + H+ + 1,2-dihexadecanoyl-sn-glycerol 3-phosphate → CDP-1,2-dihexadecanoylglycerol + Diphosphate | cytosol | 2.7.7.41 | WP_079446652.1 | -
Phosphatidylglycerol synthase (n-C16:0) | CDP-1,2-dihexadecanoylglycerol + Glycerol 3-phosphate → CMP + H+ + Phosphatidylglycerophosphate (dihexadecanoyl, n-C16:0) | cytosol | 2.7.8.5 | WP_079446599.1 or WP_079447552.1 | -
Phosphatidylserine syntase (n-C16:0) | CDP-1,2-dihexadecanoylglycerol + L-Serine → CMP + H+ + Phosphatidylserine (dihexadecanoyl, n-C16:0) | cytosol | 2.7.8.8 | WP_079446302.1 | -
Phosphatidylserine decarboxylase (n-C16:0) | H+ + Phosphatidylserine (dihexadecanoyl, n-C16:0) → CO2 + Phosphatidylethanolamine (dihexadecanoyl, n-C16:0) | cytosol | 4.1.1.65 | WP_079446277.1 or WP_079447325.1 | -
Acylphosphatase (C16:0) | H2O + Hexadecanoyl-phosphate (n-C16:0) → 2 H+ + Hexadecanoate (n-C16:0) + Phosphate | cytosol | - | WP_079447030.1 | -
2-acyl-glycerophospho-ethanolamine acyltransferase (n-C16:0) | 2-Acyl-sn-glycero-3-phosphoethanolamine (n-C16:0) + ATP + Hexadecanoate (n-C16:0) → AMP + Phosphatidylethanolamine (dihexadecanoyl, n-C16:0) + Diphosphate | cytosol | 2.3.1.40 | WP_079446020.1 | -
2-acyl-glycerophospho-glycerol acyltransferase (n-C16:0) | 2-Acyl-sn-glycero-3-phosphoglycerol (n-C16:0) + ATP + Hexadecanoate (n-C16:0) → AMP + Phosphatidylglycerol (dihexadecanoyl, n-C16:0) + Diphosphate | cytosol | - | WP_079446020.1 | -
Acyl-(acyl carrier protein):phosphate acyltransferase (C16:1) | H+ + Cis-hexadec-9-enoyl-[acyl-carrier protein] (n-C16:1) + Phosphate → Acyl carrier protein + Hexadecanoyl-phosphate (n-C16:1) | cytosol | - | WP_079446361.1 or (WP_009799564.1 and WP_079446361.1) | -
Acyl-phosphate:glycerol-3-phosphate acyltransferase (C16:1) | Glycerol 3-phosphate + Hexadecanoyl-phosphate (n-C16:1) → 1-hexadec-9-enoyl-sn-glycerol 3-phosphate + H+ + Phosphate | cytosol | - | WP_079447096.1 | -
1-hexadec-7-enoyl-sn-glycerol 3-phosphate O-acyltransferase (n-C16:1) | 1-hexadec-9-enoyl-sn-glycerol 3-phosphate + Cis-hexadec-9-enoyl-[acyl-carrier protein] (n-C16:1) → Acyl carrier protein + 1,2-dihexadec-9-enoyl-sn-glycerol 3-phosphate | cytosol | 2.3.1.51 | WP_079445728.1 | -
CDP-diacylglycerol synthetase (n-C16:1) | CTP + H+ + 1,2-dihexadec-9-enoyl-sn-glycerol 3-phosphate → CDP-1,2-dihexadec-9-enoylglycerol + Diphosphate | cytosol | 2.7.7.41 | WP_079446652.1 | -
Phosphatidylglycerol synthase (n-C16:1) | CDP-1,2-dihexadec-9-enoylglycerol + Glycerol 3-phosphate → CMP + H+ + Phosphatidylglycerophosphate (dihexadec-9-enoyl, n-C16:1) | cytosol | 2.7.8.5 | WP_079446599.1 or WP_079447552.1 | -
Phosphatidylserine syntase (n-C16:1) | CDP-1,2-dihexadec-9-enoylglycerol + L-Serine → CMP + H+ + Phosphatidylserine (dihexadec-9-enoyl, n-C16:1) | cytosol | 2.7.8.8 | - | -
Phosphatidylserine decarboxylase (n-C16:1) | H+ + Phosphatidylserine (dihexadec-9-enoyl, n-C16:1) → CO2 + Phosphatidylethanolamine (dihexadec-9enoyl, n-C16:1) | cytosol | 4.1.1.65 | WP_079447325.1 | -
Acylphosphatase (C16:1) | H2O + Hexadecanoyl-phosphate (n-C16:1) → 2 H+ + Hexadecenoate (n-C16:1) + Phosphate | cytosol | - | WP_079447030.1 | -
2-acyl-glycerophospho-ethanolamine acyltransferase (n-C16:1) | 2-Acyl-sn-glycero-3-phosphoethanolamine (n-C16:1) + ATP + Hexadecenoate (n-C16:1) → AMP + Phosphatidylethanolamine (dihexadec-9enoyl, n-C16:1) + Diphosphate | cytosol | - | WP_079446020.1 | -
2-acyl-glycerophospho-glycerol acyltransferase (n-C16:1) | 2-Acyl-sn-glycero-3-phosphoglycerol (n-C16:1) + ATP + Hexadecenoate (n-C16:1) → AMP + Phosphatidylglycerol (dihexadec-9-enoyl, n-C16:1) + Diphosphate | cytosol | - | WP_079446020.1 | -
Acyl-(acyl carrier protein):phosphate acyltransferase (C18:0) | H+ + Octadecanoyl-ACP (n-C18:0ACP) + Phosphate → Acyl carrier protein + Octadecanoyl-phosphate (n-C18:0) | cytosol | - | WP_079446361.1 or (WP_009799564.1 and WP_079446361.1) | -
Acyl-phosphate:glycerol-3-phosphate acyltransferase (C18:0) | Glycerol 3-phosphate + Octadecanoyl-phosphate (n-C18:0) → 1-octadecanoyl-sn-glycerol 3-phosphate + H+ + Phosphate | cytosol | - | WP_079447096.1 | -
1-octadecanoyl-sn-glycerol 3-phosphate O-acyltransferase (n-C18:0) | 1-octadecanoyl-sn-glycerol 3-phosphate + Octadecanoyl-ACP (n-C18:0ACP) → Acyl carrier protein + 1,2-dioctadecanoyl-sn-glycerol 3-phosphate | cytosol | 2.3.1.51 | WP_079445728.1 | -
CDP-diacylglycerol synthetase (n-C18:0) | CTP + H+ + 1,2-dioctadecanoyl-sn-glycerol 3-phosphate → CDP-1,2-dioctadecanoylglycerol + Diphosphate | cytosol | 2.7.7.41 | WP_079446652.1 | -
Phosphatidylglycerol synthase (n-C18:0) | CDP-1,2-dioctadecanoylglycerol + Glycerol 3-phosphate → CMP + H+ + Phosphatidylglycerophosphate (dioctadecanoyl, n-C18:0) | cytosol | 2.7.8.5 | WP_079446599.1 or WP_079447552.1 | -
Phosphatidylserine syntase (n-C18:0) | CDP-1,2-dioctadecanoylglycerol + L-Serine → CMP + H+ + Phosphatidylserine (dioctadecanoyl, n-C18:0) | cytosol | 2.7.8.8 | WP_079446302.1 | -
Phosphatidylserine decarboxylase (n-C18:0) | H+ + Phosphatidylserine (dioctadecanoyl, n-C18:0) → CO2 + Phosphatidylethanolamine (dioctadecanoyl, n-C18:0) | cytosol | 4.1.1.65 | WP_079446277.1 or WP_079447325.1 | -
Acylphosphatase (C18:0) | H2O + Octadecanoyl-phosphate (n-C18:0) → 2 H+ + Octadecanoate (n-C18:0) + Phosphate | cytosol | - | WP_079447030.1 | -
2-acyl-glycerophospho-ethanolamine acyltransferase (n-C18:0) | 2-Acyl-sn-glycero-3-phosphoethanolamine (n-C18:0) + ATP + Octadecanoate (n-C18:0) → AMP + Phosphatidylethanolamine (dioctadecanoyl, n-C18:0) + Diphosphate | cytosol | 2.3.1.40 | WP_079446020.1 | -
2-acyl-glycerophospho-glycerol acyltransferase (n-C18:0) | 2-Acyl-sn-glycero-3-phosphoglycerol (n-C18:0) + ATP + Octadecanoate (n-C18:0) → AMP + Phosphatidylglycerol (dioctadecanoyl, n-C18:0) + Diphosphate | cytosol | - | WP_079446020.1 | -
Acyl-(acyl carrier protein):phosphate acyltransferase (C18:1) | H+ + Cis-octadec-11-enoyl-[acyl-carrier protein] (n-C18:1) + Phosphate → Acyl carrier protein + Octadecanoyl-phosphate (n-C18:1) | cytosol | - | WP_079446361.1 or (WP_009799564.1 and WP_079446361.1) | -
Acyl-phosphate:glycerol-3-phosphate acyltransferase (C18:1) | Glycerol 3-phosphate + Octadecanoyl-phosphate (n-C18:1) → 1-octadec-11-enoyl-sn-glycerol 3-phosphate + H+ + Phosphate | cytosol | - | WP_079447096.1 | -
1-octadec-7-enoyl-sn-glycerol 3-phosphate O-acyltransferase (n-C18:1) | 1-octadec-11-enoyl-sn-glycerol 3-phosphate + Cis-octadec-11-enoyl-[acyl-carrier protein] (n-C18:1) → Acyl carrier protein + 1,2-dioctadec-11-enoyl-sn-glycerol 3-phosphate | cytosol | 2.3.1.51 | WP_079445728.1 | -
CDP-diacylglycerol synthetase (n-C18:1) | CTP + H+ + 1,2-dioctadec-11-enoyl-sn-glycerol 3-phosphate → CDP-1,2-dioctadec-11-enoylglycerol + Diphosphate | cytosol | 2.7.7.41 | WP_079446652.1 | -
Phosphatidylglycerol synthase (n-C18:1) | CDP-1,2-dioctadec-11-enoylglycerol + Glycerol 3-phosphate → CMP + H+ + Phosphatidylglycerophosphate (dioctadec-11-enoyl, n-C18:1) | cytosol | 2.7.8.5 | WP_079446599.1 or WP_079447552.1 | -
Acylphosphatase (C18:1) | H2O + Octadecanoyl-phosphate (n-C18:1) → 2 H+ + Octadecenoate (n-C18:1) + Phosphate | cytosol | - | WP_079447030.1 | -
2-acyl-glycerophospho-ethanolamine acyltransferase (n-C18:1) | 2-Acyl-sn-glycero-3-phosphoethanolamine (n-C18:1) + ATP + Octadecenoate (n-C18:1) → AMP + Phosphatidylethanolamine (dioctadec-11-enoyl, n-C18:1) + Diphosphate | cytosol | - | WP_079446020.1 | -
2-acyl-glycerophospho-glycerol acyltransferase (n-C18:1) | 2-Acyl-sn-glycero-3-phosphoglycerol (n-C18:1) + ATP + Octadecenoate (n-C18:1) → AMP + Phosphatidylglycerol (dioctadec-11-enoyl, n-C18:1) + Diphosphate | cytosol | - | WP_079446020.1 | -
Lysophospholipase L2 (2-acylglycerophosphotidate, n-C14:1) | 2-tetradec-7-enoyl-sn-glycerol 3-phosphate + H2O → Glycerol 3-phosphate + 2 H+ + Tetradecenoate (n-C14:1) | cytosol | 3.1.1.5 | WP_079445908.1 | -
Glycerol-3-phosphate dehydrogenase (NAD) | Glycerol 3-phosphate + NAD+ ⇌ Dihydroxyacetone phosphate + H+ + NADH | cytosol | 1.1.1.94 | WP_079445593.1 or WP_079446072.1 | -
Lysophospholipase L2 (2-acylglycerophosphotidate, n-C16:1) | 2-hexadec-9-enoyl-sn-glycerol 3-phosphate + H2O → Glycerol 3-phosphate + 2 H+ + Hexadecenoate (n-C16:1) | cytosol | - | WP_079445908.1 | -
Lysophospholipase L2 (2-acylglycerophosphoethanolamine, n-C12:0) | 2-Acyl-sn-glycero-3-phosphoethanolamine (n-C12:0) + H2O → Dodecanoate (n-C12:0) + Sn-Glycero-3-phosphoethanolamine + H+ | cytosol | - | WP_079445908.1 | -
Glycerophosphodiester phosphodiesterase (Glycerophosphoethanolamine) | Sn-Glycero-3-phosphoethanolamine + H2O → Ethanolamine + Glycerol 3-phosphate + H+ | cytosol | 3.1.4.46 | WP_079446380.1 | -
Lysophospholipase L2 (2-acylglycerophosphoethanolamine, n-C14:0) | 2-Acyl-sn-glycero-3-phosphoethanolamine (n-C14:0) + H2O → Sn-Glycero-3-phosphoethanolamine + H+ + Tetradecanoate (n-C14:0) | cytosol | - | WP_079445908.1 | -
Lysophospholipase L2 (2-acylglycerophosphoethanolamine, n-C14:1) | 2-Acyl-sn-glycero-3-phosphoethanolamine (n-C14:1) + H2O → Sn-Glycero-3-phosphoethanolamine + H+ + Tetradecenoate (n-C14:1) | cytosol | - | WP_079445908.1 | -
Lysophospholipase L2 (2-acylglycerophosphoethanolamine, n-C16:0) | 2-Acyl-sn-glycero-3-phosphoethanolamine (n-C16:0) + H2O → Sn-Glycero-3-phosphoethanolamine + H+ + Hexadecanoate (n-C16:0) | cytosol | 3.1.1.5 | WP_079445908.1 | -
Lysophospholipase L2 (2-acylglycerophosphoethanolamine, n-C16:1) | 2-Acyl-sn-glycero-3-phosphoethanolamine (n-C16:1) + H2O → Sn-Glycero-3-phosphoethanolamine + H+ + Hexadecenoate (n-C16:1) | cytosol | - | WP_079445908.1 | -
Lysophospholipase L2 (2-acylglycerophosphoglycerol, n-C12:0) | 2-Acyl-sn-glycero-3-phosphoglycerol (n-C12:0) + H2O → Dodecanoate (n-C12:0) + Glycerophosphoglycerol + H+ | cytosol | - | WP_079445908.1 | -
Glycerophosphodiester phosphodiesterase (Glycerophosphoglycerol) | Glycerophosphoglycerol + H2O → Glycerol + Glycerol 3-phosphate + H+ | cytosol | 3.1.4.46 | WP_079446380.1 | -
Lysophospholipase L2 (2-acylglycerophosphoglycerol, n-C14:0) | 2-Acyl-sn-glycero-3-phosphoglycerol (n-C14:0) + H2O → Glycerophosphoglycerol + H+ + Tetradecanoate (n-C14:0) | cytosol | - | WP_079445908.1 | -
Lysophospholipase L2 (2-acylglycerophosphoglycerol, n-C14:1) | 2-Acyl-sn-glycero-3-phosphoglycerol (n-C14:1) + H2O → Glycerophosphoglycerol + H+ + Tetradecenoate (n-C14:1) | cytosol | - | WP_079445908.1 | -
Lysophospholipase L2 (2-acylglycerophosphoglycerol, n-C16:0) | 2-Acyl-sn-glycero-3-phosphoglycerol (n-C16:0) + H2O → Glycerophosphoglycerol + H+ + Hexadecanoate (n-C16:0) | cytosol | - | WP_079445908.1 | -
Lysophospholipase L2 (2-acylglycerophosphoglycerol, n-C16:1) | 2-Acyl-sn-glycero-3-phosphoglycerol (n-C16:1) + H2O → Glycerophosphoglycerol + H+ + Hexadecenoate (n-C16:1) | cytosol | - | WP_079445908.1 | -
Lysophospholipase L2 (2-acylglycerophosphoglycerol, n-C18:0) | 2-Acyl-sn-glycero-3-phosphoglycerol (n-C18:0) + H2O → Glycerophosphoglycerol + H+ + Octadecanoate (n-C18:0) | cytosol | - | WP_079445908.1 | -
Lysophospholipase L2 (2-acylglycerophosphoglycerol, n-C18:1) | 2-Acyl-sn-glycero-3-phosphoglycerol (n-C18:1) + H2O → Glycerophosphoglycerol + H+ + Octadecenoate (n-C18:1) | cytosol | - | WP_079445908.1 | -
Phosphatidylglycerol phosphate phosphatase (periplasm, n-C14:0) | H2O + Phosphatidylglycerophosphate (didodecanoyl, n-C12:0) → Phosphatidylglycerol (didodecanoyl, n-C12:0) + Phosphate | periplasm | 3.1.3.27 | - | -
Phospholipase A1 (phosphatidylglycerol, n-C12:0) (periplasm) | H2O + Phosphatidylglycerol (didodecanoyl, n-C12:0) → 2-Acyl-sn-glycero-3-phosphoglycerol (n-C12:0) + Dodecanoate (n-C12:0) + H+ | periplasm | - | - | -
Phosphatidylglycerol phosphate phosphatase (periplasm, n-C14:0) | H2O + Phosphatidylglycerophosphate (ditetradecanoyl, n-C14:0) → Phosphatidylglycerol (ditetradecanoyl, n-C14:0) + Phosphate | periplasm | - | - | -
Phospholipase A1 (phosphatidylglycerol, n-C14:0) (periplasm) | H2O + Phosphatidylglycerol (ditetradecanoyl, n-C14:0) → 2-Acyl-sn-glycero-3-phosphoglycerol (n-C14:0) + H+ + Tetradecanoate (n-C14:0) | periplasm | - | - | -
Phosphatidylglycerol phosphate phosphatase (periplasm, n-C14:1) | H2O + Phosphatidylglycerophosphate (ditetradec-7-enoyl, n-C14:1) → Phosphatidylglycerol (ditetradec-7-enoyl, n-C14:1) + Phosphate | periplasm | - | - | -
Phospholipase A1 (phosphatidylglycerol, n-C14:1) (periplasm) | H2O + Phosphatidylglycerol (ditetradec-7-enoyl, n-C14:1) → 2-Acyl-sn-glycero-3-phosphoglycerol (n-C14:1) + H+ + Tetradecenoate (n-C14:1) | periplasm | - | - | -
Phosphatidylglycerol phosphate phosphatase (periplasm, n-C16:0) | H2O + Phosphatidylglycerophosphate (dihexadecanoyl, n-C16:0) → Phosphatidylglycerol (dihexadecanoyl, n-C16:0) + Phosphate | periplasm | 3.1.3.27 | - | -
Phospholipase A1 (phosphatidylglycerol, n-C16:0) (periplasm) | H2O + Phosphatidylglycerol (dihexadecanoyl, n-C16:0) → 2-Acyl-sn-glycero-3-phosphoglycerol (n-C16:0) + H+ + Hexadecanoate (n-C16:0) | periplasm | - | - | -
Phosphatidylglycerol phosphate phosphatase (periplasm, n-C16:1) | H2O + Phosphatidylglycerophosphate (dihexadec-9-enoyl, n-C16:1) → Phosphatidylglycerol (dihexadec-9-enoyl, n-C16:1) + Phosphate | periplasm | 3.1.3.27 | - | -
Phospholipase A1 (phosphatidylglycerol, n-C16:1) (periplasm) | H2O + Phosphatidylglycerol (dihexadec-9-enoyl, n-C16:1) → 2-Acyl-sn-glycero-3-phosphoglycerol (n-C16:1) + H+ + Hexadecenoate (n-C16:1) | periplasm | - | - | -
Phosphatidylglycerol phosphate phosphatase (periplasm, n-C18:0) | H2O + Phosphatidylglycerophosphate (dioctadecanoyl, n-C18:0) → Phosphatidylglycerol (dioctadecanoyl, n-C18:0) + Phosphate | periplasm | 3.1.3.27 | - | -
Phospholipase A1 (phosphatidylglycerol, n-C18:0) (periplasm) | H2O + Phosphatidylglycerol (dioctadecanoyl, n-C18:0) → 2-Acyl-sn-glycero-3-phosphoglycerol (n-C18:0) + H+ + Octadecanoate (n-C18:0) | periplasm | - | - | -
Phosphatidylglycerol phosphate phosphatase (periplasm, n-C18:1) | H2O + Phosphatidylglycerophosphate (dioctadec-11-enoyl, n-C18:1) → Phosphatidylglycerol (dioctadec-11-enoyl, n-C18:1) + Phosphate | periplasm | 3.1.3.27 | - | -
Phospholipase A1 (phosphatidylglycerol, n-C18:1) (periplasm) | H2O + Phosphatidylglycerol (dioctadec-11-enoyl, n-C18:1) → 2-Acyl-sn-glycero-3-phosphoglycerol (n-C18:1) + H+ + Octadecenoate (n-C18:1) | periplasm | - | - | -
Phospholipase A1 (phosphatidate, n-C14:1) (periplasm) | H2O + 1,2-ditetradec-7-enoyl-sn-glycerol 3-phosphate → 2-tetradec-7-enoyl-sn-glycerol 3-phosphate + Tetradecenoate (n-C14:1) | periplasm | 3.1.1.32 | - | -
Phospholipase A1 (phosphatidate, n-C16:1) (periplasm) | H2O + 1,2-dihexadec-9-enoyl-sn-glycerol 3-phosphate → 2-hexadec-9-enoyl-sn-glycerol 3-phosphate + Hexadecenoate (n-C16:1) | periplasm | - | - | -
Phospholipase A1 (phosphatidylethanolamine, n-C12:0) (periplasm) | H2O + Phosphatidylethanolamine (didodecanoyl, n-C12:0) → 2-Acyl-sn-glycero-3-phosphoethanolamine (n-C12:0) + Dodecanoate (n-C12:0) + H+ | periplasm | - | - | -
Phospholipase A1 (phosphatidylethanolamine, n-C14:0) (periplasm) | H2O + Phosphatidylethanolamine (ditetradecanoyl, n-C14:0) → 2-Acyl-sn-glycero-3-phosphoethanolamine (n-C14:0) + H+ + Tetradecanoate (n-C14:0) | periplasm | - | - | -
Phospholipase A1 (phosphatidylethanolamine, n-C14:1) (periplasm) | H2O + Phosphatidylethanolamine (ditetradec-7-enoyl, n-C14:1) → 2-Acyl-sn-glycero-3-phosphoethanolamine (n-C14:1) + H+ + Tetradecenoate (n-C14:1) | periplasm | - | - | -
Phospholipase A1 (phosphatidylethanolamine, n-C16:0) (periplasm) | H2O + Phosphatidylethanolamine (dihexadecanoyl, n-C16:0) → 2-Acyl-sn-glycero-3-phosphoethanolamine (n-C16:0) + H+ + Hexadecanoate (n-C16:0) | periplasm | 3.1.1.32 | - | -
Phospholipase A1 (phosphatidylethanolamine, n-C16:1) (periplasm) | H2O + Phosphatidylethanolamine (dihexadec-9enoyl, n-C16:1) → 2-Acyl-sn-glycero-3-phosphoethanolamine (n-C16:1) + H+ + Hexadecenoate (n-C16:1) | periplasm | - | - | -
Phospholipase A1 (phosphatidylethanolamine, n-C18:1) (periplasm) | H2O + Phosphatidylethanolamine (dioctadec-11-enoyl, n-C18:1) → 2-Acyl-sn-glycero-3-phosphoethanolamine (n-C18:1) + H+ + Octadecenoate (n-C18:1) | periplasm | - | - | -
Phospholipase A2 (phosphatidate, n-C12:0) (periplasm) | H2O + 1,2-didodecanoyl-sn-glycerol 3-phosphate → 1-dodecanoyl-sn-glycerol 3-phosphate + Dodecanoate (n-C12:0) + H+ | periplasm | 3.1.1.4 | - | -
Lysophospholipase L1 (2-acylglycerophosphotidate, n-C12:0) (periplasm) | 1-dodecanoyl-sn-glycerol 3-phosphate + H2O → Dodecanoate (n-C12:0) + Glycerol 3-phosphate + H+ | periplasm | 3.1.1.5 | WP_079445584.1 | -
Phospholipase A2 (phosphatidate, n-C14:0) (periplasm) | H2O + 1,2-ditetradecanoyl-sn-glycerol 3-phosphate → 1-tetradecanoyl-sn-glycerol 3-phosphate + H+ + Tetradecanoate (n-C14:0) | periplasm | 3.1.1.4 | - | -
Lysophospholipase L1 (2-acylglycerophosphotidate, n-C14:0) (periplasm) | 1-tetradecanoyl-sn-glycerol 3-phosphate + H2O → Glycerol 3-phosphate + H+ + Tetradecanoate (n-C14:0) | periplasm | 3.1.1.5 | WP_079445584.1 | -
Phospholipase A2 (phosphatidate, n-C16:0) (periplasm) | H2O + 1,2-dihexadecanoyl-sn-glycerol 3-phosphate → 1-hexadecanoyl-sn-glycerol 3-phosphate + H+ + Hexadecanoate (n-C16:0) | periplasm | 3.1.1.4 | - | -
Lysophospholipase L1 (2-acylglycerophosphotidate, n-C16:0) (periplasm) | 1-hexadecanoyl-sn-glycerol 3-phosphate + H2O → Glycerol 3-phosphate + H+ + Hexadecanoate (n-C16:0) | periplasm | 3.1.1.5 | WP_079445584.1 | -
Phospholipase A2 (phosphatidate, n-C18:0) (periplasm) | H2O + 1,2-dioctadecanoyl-sn-glycerol 3-phosphate → 1-octadecanoyl-sn-glycerol 3-phosphate + H+ + Octadecanoate (n-C18:0) | periplasm | 3.1.1.4 | - | -
Lysophospholipase L1 (2-acylglycerophosphotidate, n-C18:0) (periplasm) | 1-octadecanoyl-sn-glycerol 3-phosphate + H2O → Glycerol 3-phosphate + H+ + Octadecanoate (n-C18:0) | periplasm | 3.1.1.5 | WP_079445584.1 | -
Phospholipase A2 (phosphatidate, n-C18:1) (periplasm) | H2O + 1,2-dioctadec-11-enoyl-sn-glycerol 3-phosphate → 1-octadec-11-enoyl-sn-glycerol 3-phosphate + H+ + Octadecenoate (n-C18:1) | periplasm | - | - | -
Lysophospholipase L1 (2-acylglycerophosphotidate, n-C18:1) (periplasm) | 1-octadec-11-enoyl-sn-glycerol 3-phosphate + H2O → Glycerol 3-phosphate + H+ + Octadecenoate (n-C18:1) | periplasm | - | WP_079445584.1 | -
Phospholipase A2 (phosphatidylethanolamine, n-C18:0) (periplasm) | H2O + Phosphatidylethanolamine (dioctadecanoyl, n-C18:0) → 1-Acyl-sn-glycero-3-phosphoethanolamine (n-C18:0) + H+ + Octadecanoate (n-C18:0) | periplasm | - | - | -
Lysophospholipase L1 (2-acylglycerophosphoethanolamine, n-C18:0) (periplasm) | 1-Acyl-sn-glycero-3-phosphoethanolamine (n-C18:0) + H2O → Sn-Glycero-3-phosphoethanolamine + H+ + Octadecanoate (n-C18:0) | periplasm | - | WP_079445584.1 | -

Genes: WP_079446020.1, WP_079446361.1, WP_009799564.1, WP_079445728.1, WP_079447096.1, WP_079447030.1, WP_079446652.1, WP_079445593.1, WP_079446072.1, WP_079446380.1, WP_079445584.1, WP_079445908.1, WP_079446599.1, WP_079447552.1, WP_079447325.1, WP_079446277.1, WP_079446302.1